# LOC104819771 targets

Organism: Tarenaya hassleriana
Source: PlantRegMap
Method: promoter motif matches that lie in conserved elements or pass the FunTFBS conservation filter

Targets with a functional binding site (FunTFBS) (374):
LOC104822350, LOC104800443, LOC104820893, LOC104826945, LOC104801514, LOC104802856, LOC104801462, LOC104798962, LOC104806105, LOC104808109, LOC104801323, LOC104798356, LOC104804354, LOC104803050, LOC104816886, LOC104816015, LOC104825264, LOC104799434, LOC104807279, LOC104806625, LOC104808573, LOC104803983, LOC104825044, LOC104819322, LOC104805331,
LOC104817600, LOC104815563, LOC104826903, LOC104802249, LOC104814532, LOC104812124, LOC104810798, LOC104808612, LOC104821146, LOC104820301, LOC104813156, LOC104805324, LOC104807393, LOC104808758, LOC104825641, LOC104807394, LOC104819577, LOC104820752, LOC104817334, LOC104827228, LOC104822438, LOC104802395, LOC104812582, LOC104799220, LOC104821372,
LOC104813890, LOC104802688, LOC104808825, LOC104817398, LOC104818621, LOC104801245, LOC104803659, LOC104824282, LOC104807728, LOC104810375, LOC104827730, LOC104818987, LOC104801680, LOC104824849, LOC104821988, LOC104823263, LOC104808697, LOC104816131, LOC104824243, LOC104804582, LOC104820612, LOC104826435, LOC104803552, LOC104822273, LOC104803956,
LOC104806550, LOC104802431, LOC104810349, LOC104801326, LOC104813773, LOC104825219, LOC104811816, LOC104819410, LOC104798856, LOC104807232, LOC104817468, LOC104814176, LOC104822656, LOC104808019, LOC104812575, LOC104825007, LOC104816041, LOC104811705, LOC104816320, LOC104806829, LOC104802725, LOC104822816, LOC104816223, LOC104825105, LOC104798734,
LOC104804972, LOC104821237, LOC104812023, LOC104818832, LOC104820904, LOC104804563, LOC104811970, LOC104823012, LOC104811772, LOC104800162, LOC104823381, LOC104816157, LOC104801168, LOC104811810, LOC104809300, LOC104805317, LOC104812125, LOC104818152, LOC104817856, LOC104800669, LOC104826204, LOC104803609, LOC104800700, LOC104817350, LOC104799459,
LOC104810797, LOC104811438, LOC104813726, LOC104816313, LOC104799961, LOC104805385, LOC104819745, LOC104806662, LOC104814099, LOC104824306, LOC104822696, LOC104818630, LOC104800868, LOC104799971, LOC104814247, LOC104823150, LOC104814440, LOC104799916, LOC104802071, LOC104807517, LOC104823655, LOC104824789, LOC104815647, LOC104827251, LOC104800997,
LOC104823226, LOC104809924, LOC104824652, LOC104804372, LOC104822271, LOC104812967, LOC104826867, LOC104804293, LOC104810303, LOC104826146, LOC104813586, LOC104823709, LOC104815851, LOC104800664, LOC104806526, LOC104823125, LOC104814031, LOC104803985, LOC104806453, LOC104810068, LOC104824840, LOC104807296, LOC104815218, LOC104820891, LOC104806677,
LOC104801224, LOC104827016, LOC104812813, LOC104820615, LOC104799489, LOC104809892, LOC104809357, LOC104817374, LOC104804373, LOC104825129, LOC104821657, LOC104810023, LOC104815621, LOC104807591, LOC104822802, LOC104803979, LOC104807948, LOC104814794, LOC104826085, LOC104804119, LOC104811943, LOC104808543, LOC104809546, LOC104826784, LOC104804030,
LOC104803839, LOC104811879, LOC104798358, LOC104805651, LOC104826086, LOC104813629, LOC104800041, LOC104816321, LOC104818370, LOC104800747, LOC104812681, LOC104824189, LOC104827018, LOC104818253, LOC104810459, LOC104808799, LOC104827188, LOC104824913, LOC104803654, LOC104822691, LOC104806356, LOC104803620, LOC104809496, LOC104823301, LOC104813003,
LOC104810072, LOC104799813, LOC104815559, LOC104805390, LOC104816201, LOC104818289, LOC104814304, LOC104816651, LOC104811082, LOC104809587, LOC104819605, LOC104810716, LOC104819730, LOC104798864, LOC104805099, LOC104813952, LOC104821904, LOC104803386, LOC104823671, LOC104811541, LOC104810846, LOC104817528, LOC104808123, LOC104801222, LOC104810856,
TRNAL-CAA, LOC104806270, LOC104815687, LOC104821033, LOC104807102, TRNAW-CCA, LOC104811798, LOC104802300, LOC104806620, LOC104815949, LOC104825126, LOC104825130, LOC104801664, LOC104818201, LOC104826888, LOC104809551, LOC104804031, LOC104801907, LOC104818369, LOC104817575, LOC104817699, LOC104811882, LOC104818752, LOC104811147, LOC104803194,
LOC104799475, LOC104805781, LOC104817513, LOC104800141, LOC104819845, LOC104807518, LOC104806920, LOC104808761, LOC104826305, LOC104814120, LOC104811220, LOC104800628, LOC104814347, LOC104802306, LOC104815576, LOC104815666, LOC104805472, LOC104799160, LOC104812093, LOC104814916, LOC104803957, LOC104801615, LOC104810466, LOC104824455, LOC104800866,
LOC104807590, LOC104808344, LOC104818140, LOC104814370, LOC104803798, LOC104820785, LOC104806387, LOC104803769, LOC104814531, LOC104813444, LOC104805981, LOC104803767, TRNAL-CAG, LOC104827498, LOC104802618, LOC104800206, LOC104808951, LOC104824787, LOC104808958, LOC104814132, LOC104814157, LOC104819585, LOC104817385, LOC104810845, LOC104814647,
LOC104799476, LOC104801022, LOC104810761, LOC104820668, LOC104814914, LOC104818481, LOC104822510, LOC104814835, LOC104805692, LOC104827085, LOC104802396, LOC104807280, LOC104815686, LOC104806752, LOC104813226, LOC104824322, LOC104799153, LOC104817541, LOC104819548, LOC104820153, LOC104820068, LOC104800519, LOC104810124, LOC104823210, LOC104813464,
LOC104807722, LOC104826870, LOC104800947, LOC104806678, LOC104810717, LOC104804781, LOC104804146, LOC104803740, LOC104822850, LOC104817845, LOC104819906, LOC104827545, LOC104807574, TRNAI-AAU, LOC104799116, LOC104811043, LOC104826946, LOC104826094, LOC104806670, LOC104822708, LOC104801769, LOC104816876, LOC104811706, LOC104809830

Targets with a motif in a conserved element (527):
LOC104798393, LOC104798463, LOC104798497, LOC104798510, LOC104798984, LOC104798990, LOC104799003, LOC104799042, LOC104799044, LOC104799128, LOC104799183, LOC104799192, LOC104799212, LOC104799355, LOC104799420, LOC104799423, LOC104799465, LOC104799467, LOC104799702, LOC104799805, LOC104799903, LOC104799920, LOC104800009, LOC104800024, LOC104800177,
LOC104800203, LOC104800209, LOC104800218, LOC104800240, LOC104800244, LOC104800252, LOC104800253, LOC104800580, LOC104800735, LOC104800744, LOC104800745, LOC104800813, LOC104800876, LOC104800915, LOC104800943, LOC104801001, LOC104801095, LOC104801113, LOC104801149, LOC104801163, LOC104801178, LOC104801300, LOC104801347, LOC104801384, LOC104801425,
LOC104801433, LOC104801489, LOC104801572, LOC104801740, LOC104801793, LOC104801805, LOC104801914, LOC104801969, LOC104802042, LOC104802062, LOC104802082, LOC104802086, LOC104802098, LOC104802161, LOC104802182, LOC104802194, LOC104802254, LOC104802305, LOC104802403, LOC104802421, LOC104802489, LOC104802497, LOC104802833, LOC104802836, LOC104802858,
LOC104802911, LOC104802937, LOC104802973, LOC104803025, LOC104803195, LOC104803209, LOC104803319, LOC104803342, LOC104803395, LOC104803493, LOC104803554, LOC104803589, LOC104803607, LOC104803737, LOC104803862, LOC104803872, LOC104803929, LOC104804176, LOC104804218, LOC104804221, LOC104804234, LOC104804251, LOC104804311, LOC104804335, LOC104804365,
LOC104804407, LOC104804549, LOC104804654, LOC104804895, LOC104804992, LOC104805090, LOC104805193, LOC104805233, LOC104805312, LOC104805341, LOC104805353, LOC104805379, LOC104805381, LOC104805462, LOC104805471, LOC104805483, LOC104805557, LOC104805648, LOC104805656, LOC104805680, LOC104805815, LOC104805930, LOC104805994, LOC104806194, LOC104806271,
LOC104806272, LOC104806420, LOC104806475, LOC104806479, LOC104806488, LOC104806547, LOC104806549, LOC104806577, LOC104806768, LOC104806890, LOC104806901, LOC104806909, LOC104806921, LOC104806943, LOC104807011, LOC104807061, LOC104807064, LOC104807078, LOC104807092, LOC104807157, LOC104807274, LOC104807324, LOC104807467, LOC104807483, LOC104807547,
LOC104807553, LOC104807563, LOC104807564, LOC104807566, LOC104807597, LOC104807628, LOC104807635, LOC104807670, LOC104807677, LOC104807701, LOC104807746, LOC104807808, LOC104807835, LOC104807840, LOC104807862, LOC104807921, LOC104807950, LOC104808053, LOC104808525, LOC104808535, LOC104808592, LOC104808765, LOC104808802, LOC104808848, LOC104808850,
LOC104808851, LOC104808897, LOC104809006, LOC104809231, LOC104809241, LOC104809271, LOC104809280, LOC104809286, LOC104809319, LOC104809364, LOC104809563, LOC104809618, LOC104809652, LOC104809663, LOC104809834, LOC104809835, LOC104809970, LOC104809972, LOC104809983, LOC104809985, LOC104809998, LOC104810102, LOC104810109, LOC104810131, LOC104810181,
LOC104810231, LOC104810316, LOC104810318, LOC104810347, LOC104810372, LOC104810374, LOC104810392, LOC104810406, LOC104810441, LOC104810442, LOC104810443, LOC104810527, LOC104810595, LOC104810692, LOC104810707, LOC104810751, LOC104810753, LOC104810820, LOC104810871, LOC104810873, LOC104810883, LOC104810884, LOC104810901, LOC104811048, LOC104811073,
LOC104811178, LOC104811193, LOC104811203, LOC104811427, LOC104811475, LOC104811481, LOC104811521, LOC104811544, LOC104811545, LOC104811555, LOC104811579, LOC104811620, LOC104811693, LOC104811804, LOC104811805, LOC104811836, LOC104811907, LOC104811941, LOC104811978, LOC104811979, LOC104812096, LOC104812130, LOC104812176, LOC104812311, LOC104812379,
LOC104812595, LOC104812602, LOC104812683, LOC104812710, LOC104812725, LOC104812762, LOC104812768, LOC104812855, LOC104812962, LOC104813011, LOC104813210, LOC104813233, LOC104813268, LOC104813272, LOC104813294, LOC104813357, LOC104813394, LOC104813422, LOC104813462, LOC104813463, LOC104813465, LOC104813565, LOC104813568, LOC104813578, LOC104813624,
LOC104813639, LOC104813748, LOC104813750, LOC104813771, LOC104813944, LOC104813958, LOC104813960, LOC104813966, LOC104814118, LOC104814318, LOC104814475, LOC104814508, LOC104814542, LOC104814609, LOC104814612, LOC104814614, LOC104814654, LOC104814707, LOC104814838, LOC104814858, LOC104814862, LOC104814892, LOC104814929, LOC104814950, LOC104814963,
LOC104814966, LOC104814977, LOC104814978, LOC104815147, LOC104815168, LOC104815238, LOC104815359, LOC104815408, LOC104815496, LOC104815629, LOC104815654, LOC104815711, LOC104815900, LOC104815958, LOC104815978, LOC104815979, LOC104815983, LOC104816038, LOC104816082, LOC104816182, LOC104816252, LOC104816255, LOC104816292, LOC104816293, LOC104816337,
LOC104816410, LOC104816426, LOC104816449, LOC104816471, LOC104816473, LOC104816515, LOC104816518, LOC104816575, LOC104816581, LOC104816603, LOC104816623, LOC104816649, LOC104816840, LOC104816943, LOC104817180, LOC104817285, LOC104817326, LOC104817338, LOC104817403, LOC104817427, LOC104817442, LOC104817466, LOC104817526, LOC104817607, LOC104817610,
LOC104817740, LOC104817765, LOC104817768, LOC104817894, LOC104817966, LOC104818040, LOC104818041, LOC104818043, LOC104818046, LOC104818055, LOC104818060, LOC104818258, LOC104818361, LOC104818464, LOC104818593, LOC104818594, LOC104818622, LOC104818672, LOC104818679, LOC104818734, LOC104818736, LOC104818853, LOC104818896, LOC104818947, LOC104819019,
LOC104819031, LOC104819098, LOC104819200, LOC104819203, LOC104819208, LOC104819280, LOC104819315, LOC104819356, LOC104819448, LOC104819497, LOC104819507, LOC104819554, LOC104819747, LOC104819766, LOC104819801, LOC104819822, LOC104820048, LOC104820062, LOC104820226, LOC104820274, LOC104820298, LOC104820299, LOC104820354, LOC104820391, LOC104820399,
LOC104820400, LOC104820415, LOC104820425, LOC104820428, LOC104820522, LOC104820680, LOC104820684, LOC104820698, LOC104820750, LOC104820815, LOC104820926, LOC104820944, LOC104820945, LOC104821003, LOC104821071, LOC104821219, LOC104821299, LOC104821418, LOC104821558, LOC104821561, LOC104821616, LOC104821626, LOC104821708, LOC104821792, LOC104821989,
LOC104822016, LOC104822051, LOC104822111, LOC104822146, LOC104822233, LOC104822326, LOC104822330, LOC104822386, LOC104822460, LOC104822500, LOC104822523, LOC104822594, LOC104822628, LOC104822695, LOC104822809, LOC104822891, LOC104823032, LOC104823048, LOC104823205, LOC104823206, LOC104823241, LOC104823242, LOC104823324, LOC104823404, LOC104823415,
LOC104823425, LOC104823486, LOC104823503, LOC104823686, LOC104823842, LOC104823892, LOC104824134, LOC104824144, LOC104824178, LOC104824187, LOC104824273, LOC104824400, LOC104824412, LOC104824413, LOC104824425, LOC104824443, LOC104824451, LOC104824463, LOC104824522, LOC104824532, LOC104824838, LOC104824868, LOC104824884, LOC104824961, LOC104825019,
LOC104825131, LOC104825141, LOC104825334, LOC104825337, LOC104825496, LOC104825546, LOC104825626, LOC104825809, LOC104825930, LOC104825943, LOC104825944, LOC104825990, LOC104826006, LOC104826065, LOC104826128, LOC104826141, LOC104826143, LOC104826247, LOC104826288, LOC104826292, LOC104826302, LOC104826316, LOC104826342, LOC104826343, LOC104826396,
LOC104826480, LOC104826581, LOC104826622, LOC104826634, LOC104826683, LOC104826725, LOC104826765, LOC104826830, LOC104826896, LOC104826923, LOC104826984, LOC104826990, LOC104827114, LOC104827120, LOC104827149, LOC104827265, LOC104827316, LOC104827354, LOC104827402, LOC104827524, LOC104827621, LOC104827642, TRNAD-GUC, TRNAF-GAA, TRNAS-AGA,
TRNAS-UGA, TRNAY-GUA

Product: bZIP transcription factor 2-like
